S-adenosylmethioninamine biosynthesis in Cytobacillus firmus

Class: Amine and polyamine biosynthesis. Proteins placed by automatic annotation (unreviewed entries).

Sub-pathway: S-adenosylmethioninamine from S-adenosyl-L-methionine
Step 1 of 1: adenosylmethionine decarboxylase (EC 4.1.1.50). Genes: speH (DFO70_105130, A0A366JWY7), speD (DFO70_101300, A0A366K402)
  S-adenosyl-L-methionine + H(+) = S-adenosyl 3-(methylsulfanyl)propylamine + CO2 [RHEA:15981]
